Biosynthesis of unsaturated fatty acids - Panulirus ornatus (ornate spiny lobster)
KEGG pathway porn01040
Organism: Panulirus ornatus (ornate spiny lobster) (Eukaryotes > Animals > other Arthropods > Crustaceans)
Genes are placed on KEGG's reference pathway by orthology. The organism may not use every step.
Only part of this genome's gene assignments is listed here.
Class: Metabolism > Lipid metabolism

## beta-Oxidation, peroxisome, VLCFA (module M00861, complete in this genome)
(1) (6Z,9Z,12Z,15Z,18Z,21Z)-Tetracosahexaenoyl-CoA => (2E,6Z,9Z,12Z,15Z,18Z,21Z)-Tetracosaheptaenoyl-CoA. (6Z,9Z,12Z,15Z,18Z,21Z)-Tetracosahexaenoyl-CoA + Oxygen <=> (2E,6Z,9Z,12Z,15Z,18Z,21Z)-Tetracosaheptaenoyl-CoA + Hydrogen peroxide (R07934, EC 1.3.3.6). Catalysed by acyl-CoA oxidase: Acox3 (139749649), 139759782, ACOX1 (139759956).
(2) (2E,6Z,9Z,12Z,15Z,18Z,21Z)-Tetracosaheptaenoyl-CoA => (3R,6Z,9Z,12Z,15Z,18Z,21Z)-3-Hydroxytetracosahexaenoyl-CoA. (3R,6Z,9Z,12Z,15Z,18Z,21Z)-3-Hydroxytetracosahexaenoyl-CoA <=> (2E,6Z,9Z,12Z,15Z,18Z,21Z)-Tetracosaheptaenoyl-CoA + H2O (R07935, EC 4.2.1.119). Catalysed by (3R)-3-hydroxyacyl-CoA dehydrogenase / 3a,7a,12a-trihydroxy-5b-cholest-24-enoyl-CoA hydratase / enoyl-CoA hydratase 2: Mfe2 (139760642).
(3) (3R,6Z,9Z,12Z,15Z,18Z,21Z)-3-Hydroxytetracosahexaenoyl-CoA => (6Z,9Z,12Z,15Z,18Z,21Z)-3-Oxotetracosahexaenoyl-CoA. (3R,6Z,9Z,12Z,15Z,18Z,21Z)-3-Hydroxytetracosahexaenoyl-CoA + NAD+ <=> (6Z,9Z,12Z,15Z,18Z,21Z)-3-Oxotetracosahexaenoyl-CoA + NADH + H+ (R07936, EC 1.1.1.-). Catalysed by (3R)-3-hydroxyacyl-CoA dehydrogenase / 3a,7a,12a-trihydroxy-5b-cholest-24-enoyl-CoA hydratase / enoyl-CoA hydratase 2: Mfe2.
(4) (6Z,9Z,12Z,15Z,18Z,21Z)-3-Oxotetracosahexaenoyl-CoA => (4Z,7Z,10Z,13Z,16Z,19Z)-Docosahexaenoyl-CoA. (4Z,7Z,10Z,13Z,16Z,19Z)-Docosahexaenoyl-CoA + Acetyl-CoA <=> CoA + (6Z,9Z,12Z,15Z,18Z,21Z)-3-Oxotetracosahexaenoyl-CoA (R07937, EC 2.3.1.176). Catalysed by sterol carrier protein 2: 139763461.
(5) New starting compound: (6Z,9Z,12Z,15Z,18Z)-Tetracosapentaenoyl-CoA => (2E,6Z,9Z,12Z,15Z,18Z)-Tetracosahexaenoyl-CoA. (6Z,9Z,12Z,15Z,18Z)-Tetracosapentaenoyl-CoA + Oxygen <=> (2E,6Z,9Z,12Z,15Z,18Z)-Tetracosahexaenoyl-CoA + Hydrogen peroxide (R07950, EC 1.3.3.6). Catalysed by acyl-CoA oxidase: Acox3, 139759782, ACOX1.
(6) (2E,6Z,9Z,12Z,15Z,18Z)-Tetracosahexaenoyl-CoA => (3R,6Z,9Z,12Z,15Z,18Z)-3-Hydroxytetracosapentaenoyl-CoA. (3R,6Z,9Z,12Z,15Z,18Z)-3-Hydroxytetracosapentaenoyl-CoA <=> (2E,6Z,9Z,12Z,15Z,18Z)-Tetracosahexaenoyl-CoA + H2O (R07951, EC 4.2.1.119). Catalysed by (3R)-3-hydroxyacyl-CoA dehydrogenase / 3a,7a,12a-trihydroxy-5b-cholest-24-enoyl-CoA hydratase / enoyl-CoA hydratase 2: Mfe2.
(7) (3R,6Z,9Z,12Z,15Z,18Z)-3-Hydroxytetracosapentaenoyl-CoA => (6Z,9Z,12Z,15Z,18Z)-3-Oxotetracosapentaenoyl-CoA. (3R,6Z,9Z,12Z,15Z,18Z)-3-Hydroxytetracosapentaenoyl-CoA + NAD+ <=> (6Z,9Z,12Z,15Z,18Z)-3-Oxotetracosapentaenoyl-CoA + NADH + H+ (R07952, EC 1.1.1.-). Catalysed by (3R)-3-hydroxyacyl-CoA dehydrogenase / 3a,7a,12a-trihydroxy-5b-cholest-24-enoyl-CoA hydratase / enoyl-CoA hydratase 2: Mfe2.
(8) (6Z,9Z,12Z,15Z,18Z)-3-Oxotetracosapentaenoyl-CoA => (4Z,7Z,10Z,13Z,16Z)-Docosapentaenoyl-CoA. (4Z,7Z,10Z,13Z,16Z)-Docosapentaenoyl-CoA + Acetyl-CoA <=> CoA + (6Z,9Z,12Z,15Z,18Z)-3-Oxotetracosapentaenoyl-CoA (R07953, EC 2.3.1.176). Catalysed by sterol carrier protein 2: 139763461.

## Further reactions
- (4Z,7Z,10Z,13Z,16Z,19Z)-Docosahexaenoyl-CoA => (4Z,7Z,10Z,13Z,16Z,19Z)-Docosahexaenoic acid. (4Z,7Z,10Z,13Z,16Z,19Z)-Docosahexaenoyl-CoA + H2O <=> CoA + (4Z,7Z,10Z,13Z,16Z,19Z)-Docosahexaenoic acid (R08180, EC 3.1.2.2). Catalysed by acyl-coenzyme A thioesterase 1/2/4: 139746438, 139749461, 139753681.
- Palmitoyl-CoA => Hexadecanoic acid. Palmitoyl-CoA + H2O <=> CoA + Hexadecanoic acid (R01274, EC 3.1.2.2). Catalysed by acyl-coenzyme A thioesterase 1/2/4: 139746438, 139749461, 139753681.
- Palmitoyl-CoA => 3-Oxostearoyl-CoA + CO2 + CoA. Malonyl-CoA + Palmitoyl-CoA <=> 3-Oxostearoyl-CoA + CoA + CO2 (R07758, EC 2.3.1.199). Catalysed by elongation of very long chain fatty acids protein 6: 139759600.
- 3-Oxostearoyl-CoA + NADPH + H+ => NADP+ + 3-Hydroxyoctadecanoyl-CoA. 3-Oxostearoyl-CoA + NADPH + H+ <=> 3-Hydroxyoctadecanoyl-CoA + NADP+ (R07759, EC 1.1.1.330). Catalysed by 17beta-estradiol 17-dehydrogenase / very-long-chain 3-oxoacyl-CoA reductase: spidey (139750993).
- 3-Hydroxyoctadecanoyl-CoA => (2E)-Octadecenoyl-CoA. 3-Hydroxyoctadecanoyl-CoA <=> (2E)-Octadecenoyl-CoA + H2O (R07760, EC 4.2.1.134). Catalysed by very-long-chain (3R)-3-hydroxyacyl-CoA dehydratase: Hacd2 (139748661), Hacd1 (139754039).
- NADPH + H+ + (2E)-Octadecenoyl-CoA => Stearoyl-CoA. (2E)-Octadecenoyl-CoA + NADPH + H+ <=> Stearoyl-CoA + NADP+ (R07761, EC 1.3.1.93). Catalysed by very-long-chain enoyl-CoA reductase: Sc2 (139760504).
- Oleoyl-CoA => (9Z)-Octadecenoic acid. Oleoyl-CoA + H2O <=> CoA + (9Z)-Octadecenoic acid (R08176, EC 3.1.2.2). Catalysed by acyl-coenzyme A thioesterase 1/2/4: 139746438, 139749461, 139753681.
- gamma-Linolenoyl-CoA => (6Z,9Z,12Z)-Octadecatrienoic acid. gamma-Linolenoyl-CoA + H2O <=> CoA + (6Z,9Z,12Z)-Octadecatrienoic acid (R08181, EC 3.1.2.2). Catalysed by acyl-coenzyme A thioesterase 1/2/4: 139746438, 139749461, 139753681.
- Linoleoyl-CoA => Linoleate. Linoleoyl-CoA + H2O <=> CoA + Linoleate (R08177, EC 3.1.2.2). Catalysed by acyl-coenzyme A thioesterase 1/2/4: 139746438, 139749461, 139753681.
- (9Z,12Z,15Z)-Octadecatrienoyl-CoA => (9Z,12Z,15Z)-Octadecatrienoic acid. (9Z,12Z,15Z)-Octadecatrienoyl-CoA + H2O <=> CoA + (9Z,12Z,15Z)-Octadecatrienoic acid (R08178, EC 3.1.2.2). Catalysed by acyl-coenzyme A thioesterase 1/2/4: 139746438, 139749461, 139753681.
- Stearoyl-CoA => Octadecanoic acid. Stearoyl-CoA + H2O <=> CoA + Octadecanoic acid (R08174, EC 3.1.2.2). Catalysed by acyl-coenzyme A thioesterase 1/2/4: 139746438, 139749461, 139753681.
- Eicosanoyl-CoA => Icosanoic acid. Eicosanoyl-CoA + H2O <=> CoA + Icosanoic acid (R08175, EC 3.1.2.2). Catalysed by acyl-coenzyme A thioesterase 1/2/4: 139746438, 139749461, 139753681.
- (5Z,8Z,11Z,14Z,17Z)-Icosapentaenoyl-CoA => (5Z,8Z,11Z,14Z,17Z)-Icosapentaenoic acid. (5Z,8Z,11Z,14Z,17Z)-Icosapentaenoyl-CoA + H2O <=> CoA + (5Z,8Z,11Z,14Z,17Z)-Icosapentaenoic acid (R08179, EC 3.1.2.2). Catalysed by acyl-coenzyme A thioesterase 1/2/4: 139746438, 139749461, 139753681.
- 8,11,14-Eicosatrienoyl-CoA => Dihomo-gamma-linolenate. 8,11,14-Eicosatrienoyl-CoA + H2O <=> CoA + Dihomo-gamma-linolenate (R08182, EC 3.1.2.2). Catalysed by acyl-coenzyme A thioesterase 1/2/4: 139746438, 139749461, 139753681.
- Arachidonyl-CoA => Arachidonate. Arachidonyl-CoA + H2O <=> CoA + Arachidonate (R08183, EC 3.1.2.2). Catalysed by acyl-coenzyme A thioesterase 1/2/4: 139746438, 139749461, 139753681.

## Other genes on the map
- 139761323: elongation of very long chain fatty acids protein 4 [K10249; EC 2.3.1.199]

## Modules complete in this genome
- Fatty acid elongation in endoplasmic reticulum (M00415)
- beta-Oxidation, peroxisome, VLCFA (M00861)
